One subsystem of EMBL GEMs Actinomyces liubingyangii VUL4 1, a genome-scale metabolic model of Actinomyces liubingyangii VUL4 1: 3 reactions and 6 genes.
The model file names no subsystems; reactions are grouped by the subsystem or pathway that their identifiers have in BiGG, VMH, KEGG or MetaCyc, so a group may be only a fragment of its pathway.

1. Fumarate reductase / succinate dehydrogenase (irreversible) (periplasmic, membrane potential dissipating)
   Menaquinone 8 [cytosol] + Succinate [cytosol] + 2 H+ [periplasm] → Fumarate [cytosol] + 2 H+ [cytosol] + Menaquinol 8 [cytosol]
   Genes: WP_073708635.1 and WP_073708636.1 and WP_083562924.1

2. Inositol 2-dehydrogenase, EC 1.1.1.18
   Myo-Inositol + NAD+ → H+ + NADH + 2-Inosose  (cytosol)
   Genes: WP_073713165.1 or WP_073713325.1

3. Pyruvate,phosphate dikinase., EC 2.7.9.1
   ATP + Phosphate + Pyruvate → AMP + H+ + Phosphoenolpyruvate + Diphosphate  (cytosol)
   Genes: WP_073713122.1

Subsystem: Central Metabolism